Starch and sucrose metabolism in Demequina aestuarii NBRC 106260
Subsystem of EMBL GEMs Demequina aestuarii NBRC 106260, a genome-scale metabolic model of Demequina aestuarii NBRC 106260. It holds 3 reactions and 4 genes.
The model file names no subsystems; reactions are grouped by the subsystem or pathway that their identifiers have in BiGG, VMH, KEGG or MetaCyc, so a group may be only a fragment of its pathway.

1. Beta-glucosidase (BGLA), EC 3.2.1.74
   H2O + Cellobiose -> 2 D-Glucose  (cytosol)
   Genes: WP_062136789.1 or WP_062137298.1

2. Alpha glucosidase (MALT), EC 3.2.1.20
   H2O + Maltose -> 2 D-Glucose  (cytosol)
   Genes: WP_062133298.1

3. Maltose phosphorylase (MPL), EC 2.4.1.8
   Maltose + Phosphate -> D-Glucose + Beta D Glucose 1 phosphate  (cytosol)
   Genes: WP_062137189.1